Exchange and demand reactions in Streptomyces indicus CGMCC 4 5727
Subsystem of EMBL GEMs Streptomyces indicus CGMCC 4 5727, a genome-scale metabolic model of Streptomyces indicus CGMCC 4 5727. It holds 212 reactions.

Boundary reactions, extracellular space, both ways: (S)-Propane-1,2-diol; D-Glucose; H2O; 2',3'-Cyclic AMP; 2',3'-Cyclic CMP; 2',3'-Cyclic GMP; 2',3'-Cyclic UMP; 2-Dehydro-D-gluconate; H+; 2 Hydroxymethyl phenol; 2-Phosphoglycolate; L-Leucine; 3'-AMP; 3'-cmp; 3'-GMP; 3'-UMP; 4-Hydroxybenzaldehyde; 4-Hydroxybenzoate; L-Alanine; Chloride; Dextrin; Starch; L-Arabinose; L Arabinitol; 4-Aminobutanoate; Acetaldehyde; Acetate; Choline; Phosphate; Acetyl-cystine-bimane; Adenosine; Inosine; Ammonium; Adenine; Acetamide; L-Malate; D-Alanyl-D-alanine; L-Asparagine; D-Alanine; L-Glutamine; Glycine; L-Serine; L-Threonine; L-Arginine; Allantoin; AMP; Cys-Gly; Maltose; N-Acetyl-D-glucosamine(anhydrous)N-Acetylmuramic acid; D Arabinose; Fe3+; Arbutin; L-Lysine; Ornithine; L-Ascorbate; L-Phenylalanine; Arsenite; Arsenate; Potassium; L-Proline; Beta-Alanine; Cellobiose; Methanol; Alpha Methyl D glucoside; Beta Methylglucoside; Bimane; Butanesulfonate; Butyrate (n-C4:0); Benzyl alcohol; Benzoate; Calcium; 1,5-Diaminopentane; Cellulose (n=4 repeating units); Choline sulfate; N,N'-diacetylchitobiose; Citrate; Magnesium; Mn2+; Co2+; Zinc; Succinate; Formate; Oxalate; CMP; CO2; L-Carnitine; Cytosine; Cu2+; Cu+; O2; L-Glutamate; Cytidine; Deoxyadenosine; DAMP; Decanoate (n-C10:0); DCMP; Deoxycytidine; DGMP; Deoxyguanosine; D-Serine; DTMP; Celluose (n=500 repeating units, beta-1,4 glc); D-Galacturonate; Ethanolamine; Ethanesulfonate; Ethanol; H2; Fe2+; Enterochelin; Folate; D-Fructose; Fumarate; D-Galactose; Reduced glutathione; D-Gluconate; D Gluconate; D-Glucarate; D-Glucuronate; Beta-1,3/1,4-glucan (Barley, n=1500, Glc beta1->3,4 Glc); Beta-1,3/1,4-glucan (Barley, n=6, Glc beta1->3,4 Glc); Beta-1,3/1,4-glucan (Barley, n=4, Glc beta1->3,4 Glc); Glycerol 3-phosphate; D-Glyceraldehyde; Glycine betaine; Glycerol; GMP; Guanosine; Guanine; Hydrogen sulfide; 3-hydroxycinnamic acid; Protoheme; Hexanesulfonate; L-Histidine; 4-Hydroxyphenylacetate; 3-(3-hydroxy-phenyl)propionate; Hydroquinone; Hypoxanthine; Taurine; Isocitrate; L-Isoleucine; IMP; Myo-Inositol; Isethionic acid; Alpha L Arabinan; Lactose; L-Cysteate; L-Lactate; Laminaribiose; Maltoheptaose; Two linked disacharide pentapeptide murein units (uncrosslinked, middle of chain).
Boundary reactions, extracellular space, both ways: Two disacharide linked murein units, pentapeptide crosslinked tetrapeptide (A2pm->D-ala) (middle of chain); Two disacharide linked murein units, pentapeptide corsslinked tripeptide (A2pm->A2pm) (middle of chain); Three linked disacharide pentapeptide murein units (uncrosslinked, middle of chain); Three disacharide linked murein units (pentapeptide crosslinked tetrapeptide (A2pm->D-ala) tetrapeptide corsslinked tetrapeptide (A2pm->D-ala)) (middle of chain); Two disacharide linked murein units, tetrapeptide corsslinked tetrapeptide (A2pm->D-ala) (middle of chain); Three disacharide linked murein units (tetrapeptide crosslinked tetrapeptide (A2pm->D-ala) & tetrapeptide corsslinked tetrapeptide (A2pm->D-ala)) (middle of chain); Two linked disacharide pentapeptide and tetrapeptide murein units (uncrosslinked, middle of chain); Two linked disacharide tetrapeptide murein units (uncrosslinked, middle of chain); Two linked disacharide tetrapeptide and tripeptide murein units (uncrosslinked, middle of chain); Two linked disacharide pentapeptide and tripeptide murein units (uncrosslinked, middle of chain); L-Methionine; Undecaprenyl-diphospho-N-acetylmuramoyl-(N-acetylglucosamine)-L-ala-D-glu-meso-2,6-diaminopimeloyl-D-ala-D-ala; Undecaprenyl diphosphate; Methanesulfonate; Nitrite; UMP; Nitrate; Nitric oxide; Uridine; Undecaprenyl diphosphate galactose-rhamnose-mannose-abequose-acetyl; Octanoate (n-C8:0); Phenylacetic acid; Phthiocerol dimycocerosate A (Mtb); (R)-Pantothenate; Propionate (n-C3:0); L-Prolinylglycine; Putrescine; Pyruvate; Sulfate; Urate; L-Tryptophan; L-Tyrosine; L-Valine; Raffinose; Spermidine; Urea; D-Ribose; Salmochelin-S4; Salicin; D-Sorbitol; Shikimate; Sulfur; Sulfoacetate; D-tartrate; Thymidine; Toluene; Tetradecenoate (n-C14:1); Uracil; Xanthine; Xanthosine 5'-phosphate; Xanthosine; Xylan (12 backbone units, 3 glcur side chain); Xylan (4 backbone units, 1 glcur side chain); Xylan (8 backbone units, 2 glcur side chain); Xylotriose; D-Xylose; Xylobiose.
Boundary reactions, cytosol, leaves the system: 2-Octaprenyl-6-hydroxyphenol; 4-Hydroxy-benzyl alcohol; 5'-deoxyribose; Lipoate (protein bound); Siroheme.